A KEGG organism pathway
Organism: Prosopis cineraria (Eukaryotes > Plants > Eudicots > Pea family)
Projected from a reference pathway through KEGG orthologs, so not all of it need apply to this organism.

[Interactions and regulation (reference wiring, genes placed by orthology)]
* 129320627 [YKT6]/129295365 [YKT6]/129309970 [YKT6] activates the complex of 129306407 [VTI1]/129320049 [VTI1]/129322818 [VTI1] + 129317761 [SYP5]/129309986 [SYP5]/129310045 [SYP5].
* 129294386 [SFT1]/129303516 [SFT1] activates the complex of 129320627 [YKT6]/129295365 [YKT6]/129309970 [YKT6] + 129300511 [GOSR1]/129288234 [GOSR1]/129288607 [GOSR1] + 129294479 [STX5]/129299420 [STX5]/129304131 [STX5].
* 129322006 [BET1]/129309988 [BET1] activates the complex of 129291717 [SEC22]/129293726 [SEC22]/129287673 [SEC22] + 129317849 [GOSR2]/129300693 [GOSR2] + 129294479 [STX5]/129299420 [STX5]/129304131 [STX5].
* 129291717 [SEC22]/129293726 [SEC22]/129287673 [SEC22] activates the complex of 129309190 [SEC20] + 129293945 [STX18].

[Genes]
* 129306443: syntaxin-121-like [K08486]
* 129306518: syntaxin-124-like [K08486]
* 129306724: syntaxin-121-like [K08486]
* 129295207: putative syntaxin-131 isoform X1 [K08486]
* 129321943: syntaxin-112 [K08486]
* 129285712: syntaxin-121-like [K08486]
* 129286259: LOW QUALITY PROTEIN: syntaxin-132-like [K08486]
* 129313089: syntaxin-132-like isoform X1 [K08486]
* 129288795: syntaxin-related protein KNOLLE-like [K08486]
* 129289235: syntaxin-121-like [K08486]
* 129304595: putative syntaxin-131 [K08486]
* 129291137: syntaxin-43-like isoform X1 [K08489]
* 129306467: tlg2p-like protein a [K08489]
* 129294479: syntaxin-31 [K08490]
* 129299420: syntaxin-31-like [K08490]
* 129304131: LOW QUALITY PROTEIN: syntaxin-32-like [K08490]
* 129293945: syntaxin-81 [K08492]
* 129306407: vesicle transport v-SNARE 13-like [K08493]
* 129320049: vesicle transport v-SNARE 13-like [K08493]
* 129322818: vesicle transport v-SNARE 12 [K08493]
* 129300511: Golgi SNAP receptor complex member 1-1-like isoform X1 [K08495]
* 129288234: Golgi SNAP receptor complex member 1-2 [K08495]
* 129288607: Golgi SNAP receptor complex member 1-1-like isoform X1 [K08495]
* 129317849: membrin-11-like [K08496]
* 129300693: LOW QUALITY PROTEIN: membrin-11-like [K08496]
* 129309190: uncharacterized protein LOC129309190 [K08497]
* 129301824: syntaxin-61 [K08500]
* 129317761: syntaxin-51-like [K08503]
* 129309986: syntaxin-51-like isoform X1 [K08503]
* 129310045: syntaxin-52-like [K08503]
* 129322006: bet1-like SNARE 1-1 [K08504]
* 129309988: bet1-like SNARE 1-2 isoform X1 [K08504]
* 129294386: bet1-like protein At4g14600 [K08505]
* 129303516: bet1-like protein At4g14600 [K08505]
* 129291055: syntaxin-71-like [K08506]
* 129307294: syntaxin-71-like [K08506]
* 129314220: syntaxin-71-like [K08506]
* 129294754: vesicle-associated membrane protein 711 [K08515]
* 129312530: vesicle-associated membrane protein 714 [K08515]
* 129320627: VAMP-like protein YKT61 [K08516]
* 129295365: VAMP-like protein YKT61 [K08516]
* 129309970: VAMP-like protein YKT61 [K08516]
* 129291717: 25.3 kDa vesicle transport protein SEC22-1-like [K08517]
* 129293726: 25.3 kDa vesicle transport protein SEC22-1 isoform X1 [K08517]
* 129287673: 25.3 kDa vesicle transport protein SEC22-1 [K08517]

Name of this pathway: SNARE interactions in vesicular transport - Prosopis cineraria
KEGG pathway pcin04130
Class: Genetic Information Processing > Folding, sorting and degradation
